Galactose metabolism in Deinococcus phoenicis

Class: Carbohydrate metabolism. Proteins placed by automatic annotation (unreviewed entries).

Member: UDP-glucose--hexose-1-phosphate uridylyltransferase (EC 2.7.7.12). Genes: DEIPH_ctg005orf0071 (A0A016QTR4)
  alpha-D-galactose 1-phosphate + UDP-alpha-D-glucose = alpha-D-glucose 1-phosphate + UDP-alpha-D-galactose [RHEA:13989]
Member: UDP-glucose 4-epimerase (EC 5.1.3.2). Genes: galE (DEIPH_ctg036orf0007, A0A016QNE1), DEIPH_ctg005orf0039 (A0A016QUL9)
  UDP-alpha-D-glucose = UDP-alpha-D-galactose [RHEA:22168]
